Target: Pla2g6
Organism: Rattus norvegicus (translated from human by orthology)
Identifier: P97570
Protein name: 85/88 kDa calcium-independent phospholipase A2

Regulation collected from pathway and interaction resources:
Signalling regulators without a cited paper, each activates Pla2g6: A0A8I6A5V4, Ifng, Mapk1, Mapk3, Pla2g4a, Plcg1, Plcg2, Prkcb, Prkce, Prkcg, Pth, Tnf [Wang]; A6K871 [SPIKE]; Prkaca [KEGG]; Prkca, Prkcd [KEGG, Wang]
Signalling regulators without a cited paper, each inhibits Pla2g6: Sftpa1 [Wang]
A0A0G2JSI8 regulates transcription of Pla2g6 [HTRIdb; PMID 20610535]
Srebf2 induces transcription of Pla2g6 [ExTRI, NTNU.Curated, TFactS, DoRothEA confidence D; PMID 15450207]
Binding partners, no direction known: Pla2g6 [BioGRID, HuRI; PMID 15385540]